# RNA biosynthesis > RNA polymerase II-dependent transcription > transcription co-activation > MEDIATOR complex > tail module > component MED15

Organism: Tripterygium wilfordii
Source: MapMan bin assignment (PLAZA 5.0)

Genes assigned to this bin (4):
- TWI12G0605
- TWI53G0683
- TWI74G1281
- TWI75G0929

Identifier: 15.3.4.4.3.5
Parent bin: RNA biosynthesis > RNA polymerase II-dependent transcription > transcription co-activation > MEDIATOR complex > tail module
